A KEGG organism pathway
Organism: Hahella chejuensis (Prokaryotes > Bacteria > other Gammaproteobacteria > Hahella)
Genes are placed on KEGG's reference pathway by orthology. The organism may not use every step.

Reaction sequence 1 (genes listed for only part of it)
1) Sulfur-carrier protein => Adenylyl-[sulfur-carrier protein]. Reaction R07459. No gene is listed for this step.
2) Adenylyl-[sulfur-carrier protein] => Thiocarboxy-[sulfur-carrier protein]. [Enzyme]-S-sulfanylcysteine + Adenylyl-[sulfur-carrier protein] + Reduced acceptor <=> AMP + Thiocarboxy-[sulfur-carrier protein] + [Enzyme]-cysteine + Acceptor (R07461, EC 2.8.1.4). Catalysed by tRNA uracil 4-sulfurtransferase: thiI (HCH_00653).
3) New starting compound: Glycine => Iminoglycine. Glycine + Oxygen <=> Iminoglycine + Hydrogen peroxide (R07463, EC 1.4.3.19). Catalysed by glycine oxidase: thiO (HCH_00138).
4) 1-Deoxy-D-xylulose 5-phosphate + Iminoglycine + Thiocarboxy-[sulfur-carrier protein] => 2-[(2R,5Z)-2-Carboxy-4-methylthiazol-5(2H)-ylidene]ethyl phosphate. 1-Deoxy-D-xylulose 5-phosphate + Iminoglycine + Thiocarboxy-[sulfur-carrier protein] <=> 2-[(2R,5Z)-2-Carboxy-4-methylthiazol-5(2H)-ylidene]ethyl phosphate + Sulfur-carrier protein + 2 H2O (R10247, EC 2.8.1.10). Catalysed by thiazole synthase: thiG (HCH_00140).
5) 2-[(2R,5Z)-2-Carboxy-4-methylthiazol-5(2H)-ylidene]ethyl phosphate => 2-(2-Carboxy-4-methylthiazol-5-yl)ethyl phosphate. Reaction R09977. No gene is listed for this step.
6) New starting compound: Aminoimidazole ribotide => 4-Amino-2-methyl-5-(phosphooxymethyl)pyrimidine. Aminoimidazole ribotide + S-Adenosyl-L-methionine <=> 4-Amino-2-methyl-5-(phosphooxymethyl)pyrimidine + 5'-Deoxyadenosine + L-Methionine + Formate + CO (R03472, EC 4.1.99.17). Catalysed by phosphomethylpyrimidine synthase: thiC (HCH_00137).
7) 4-Amino-2-methyl-5-(phosphooxymethyl)pyrimidine => 4-Amino-5-hydroxymethyl-2-methylpyrimidine diphosphate. ATP + 4-Amino-2-methyl-5-(phosphooxymethyl)pyrimidine <=> ADP + 4-Amino-5-hydroxymethyl-2-methylpyrimidine diphosphate (R04509, EC 2.7.4.7). Catalysed by hydroxymethylpyrimidine kinase / phosphomethylpyrimidine kinase / thiamine-phosphate diphosphorylase: thiE (HCH_00141).
8) 4-Amino-5-hydroxymethyl-2-methylpyrimidine diphosphate + 2-(2-Carboxy-4-methylthiazol-5-yl)ethyl phosphate => Thiamin monophosphate. 4-Amino-5-hydroxymethyl-2-methylpyrimidine diphosphate + 2-(2-Carboxy-4-methylthiazol-5-yl)ethyl phosphate <=> Thiamin monophosphate + Diphosphate + CO2 (R10712, EC 2.5.1.3). Catalysed by hydroxymethylpyrimidine kinase / phosphomethylpyrimidine kinase / thiamine-phosphate diphosphorylase: thiE.
9) Thiamin monophosphate => Thiamin diphosphate. ATP + Thiamin monophosphate <=> ADP + Thiamin diphosphate (R00617, EC 2.7.4.16). Catalysed by thiamine-monophosphate kinase: thiL (HCH_05952).

Reaction sequence 2 (genes listed for only part of it)
1) 5-(2-Hydroxyethyl)-4-methylthiazole => 4-Methyl-5-(2-phosphooxyethyl)thiazole. Reaction R04448. No gene is listed for this step.
2) New starting compound: 4-Amino-5-hydroxymethyl-2-methylpyrimidine => 4-Amino-2-methyl-5-(phosphooxymethyl)pyrimidine. ATP + 4-Amino-5-hydroxymethyl-2-methylpyrimidine <=> ADP + 4-Amino-2-methyl-5-(phosphooxymethyl)pyrimidine (R03471, EC 2.7.1.49). Catalysed by hydroxymethylpyrimidine kinase / phosphomethylpyrimidine kinase / thiamine-phosphate diphosphorylase: thiE.
3) 4-Amino-2-methyl-5-(phosphooxymethyl)pyrimidine => 4-Amino-5-hydroxymethyl-2-methylpyrimidine diphosphate. Reaction R04509 (thiE), as in step 7 of reaction sequence 1.
4) 4-Amino-5-hydroxymethyl-2-methylpyrimidine diphosphate + 4-Methyl-5-(2-phosphooxyethyl)thiazole => Thiamin monophosphate. 4-Amino-5-hydroxymethyl-2-methylpyrimidine diphosphate + 4-Methyl-5-(2-phosphooxyethyl)thiazole <=> Diphosphate + Thiamin monophosphate (R03223, EC 2.5.1.3). Catalysed by hydroxymethylpyrimidine kinase / phosphomethylpyrimidine kinase / thiamine-phosphate diphosphorylase: thiE.

Further reactions
* Thiamin monophosphate => Thiamine. Thiamin monophosphate + H2O <=> Thiamine + Orthophosphate (R02135, EC 3.1.3.1, 3.1.3.100). Catalysed by alkaline phosphatase: HCH_05826; ribosome biogenesis GTPase / thiamine phosphate phosphatase: HCH_05392.
* Thiamin diphosphate => Thiamin monophosphate. Thiamin diphosphate + H2O <=> Thiamin monophosphate + Orthophosphate (R00615, EC 3.6.1.-). Catalysed by ribosome biogenesis GTPase / thiamine phosphate phosphatase: HCH_05392.
* Thiamin diphosphate => Thiamin triphosphate. Thiamin diphosphate + ADP <=> Thiamin triphosphate + AMP (R11319, EC 2.7.4.3). Catalysed by adenylate kinase: HCH_01814.
* Thiamine => Thiamin monophosphate. ATP + Thiamine <=> ADP + Thiamin monophosphate (R02134, EC 2.7.1.89). Catalysed by thiamine kinase: HCH_01615.
* D-Glyceraldehyde 3-phosphate + Pyruvate => 1-Deoxy-D-xylulose 5-phosphate. Pyruvate + D-Glyceraldehyde 3-phosphate <=> 1-Deoxy-D-xylulose 5-phosphate + CO2 (R05636, EC 2.2.1.7). Catalysed by 1-deoxy-D-xylulose-5-phosphate synthase: dxs (HCH_05866).
* [Enzyme]-cysteine + L-Cysteine => [Enzyme]-S-sulfanylcysteine. [Enzyme]-cysteine + L-Cysteine <=> [Enzyme]-S-sulfanylcysteine + L-Alanine (R07460, EC 2.8.1.7). Catalysed by cysteine desulfurase: HCH_04461.

Compounds on the reference map, across all species
NAD+; Pyridoxal phosphate; Pyruvate; Glycine; Thiamin diphosphate; L-Tyrosine; L-Cysteine; D-Glyceraldehyde 3-phosphate; Thiamine; Thiamin monophosphate; 4-Amino-5-hydroxymethyl-2-methylpyrimidine; Thiamine acetic acid; Thiamin triphosphate; Aminoimidazole ribotide; 5-(2-Hydroxyethyl)-4-methylthiazole; 4-Methyl-5-(2-phosphooxyethyl)thiazole; 4-Amino-2-methyl-5-(phosphooxymethyl)pyrimidine; 4-Amino-5-hydroxymethyl-2-methylpyrimidine diphosphate; Thiamine aldehyde; 1-Deoxy-D-xylulose 5-phosphate; Iminoglycine; Sulfur-carrier protein; [Enzyme]-cysteine; [Enzyme]-S-sulfanylcysteine; Adenylyl-[sulfur-carrier protein]; Thiocarboxy-[sulfur-carrier protein]; N-Formyl-4-amino-5-aminomethyl-2-methylpyrimidine; 2-[(2R,5Z)-2-Carboxy-4-methylthiazol-5(2H)-ylidene]ethyl phosphate; 2-(2-Carboxy-4-methylthiazol-5-yl)ethyl phosphate; 4-Amino-5-aminomethyl-2-methylpyrimidine; ADP-5-ethyl-4-methylthiazole-2-carboxylate

The pathway described above: Thiamine metabolism - Hahella chejuensis
KEGG pathway hch00730
Class: Metabolism > Metabolism of cofactors and vitamins

Related pathways
* Glycolysis / Gluconeogenesis; Purine metabolism; Glycine, serine and threonine metabolism; Cysteine and methionine metabolism; Phenylalanine, tyrosine and tryptophan biosynthesis; Vitamin B6 metabolism
